Organism: Brassica napus
Source: MapMan bin assignment (PLAZA 5.0)

Protein (4):
A08p06080, C08p06860, A10p06770, C06p01540

Regulatory protein (8):
A07p28000, C08p40970, C04p51190, A09p57750, C05p36370, C06p31250, A05p21630, A04p16640

Regulatory protein (7):
A03p29260, A06p40740, A09p38500, C02p42090, C03p35230, C05p26200, C07p37180

Matrix polysaccharide-trafficking kinesin (8):
A02p37130, A09p43290, C09p04480, A06p39540, C07p38730, C02p56130, C08p25280, A09p04240

MapMan bin: Cell wall organisation > cellulose > cellulose synthase complex (CSC) > microtubule-dependent CSC insertion
Identifier: 21.1.1.4
Parent bin: Cell wall organisation > cellulose > cellulose synthase complex (CSC)
Child terms with annotated genes: Cell wall organisation > cellulose > cellulose synthase complex (CSC) > microtubule-dependent CSC insertion > microtubule-interacting protein (CC) (4); Cell wall organisation > cellulose > cellulose synthase complex (CSC) > microtubule-dependent CSC insertion > regulatory protein (CSI) (8); Cell wall organisation > cellulose > cellulose synthase complex (CSC) > microtubule-dependent CSC insertion > regulatory protein (CMU) (7); Cell wall organisation > cellulose > cellulose synthase complex (CSC) > microtubule-dependent CSC insertion > matrix polysaccharide-trafficking kinesin (FRA) (8)
